AGORA2 Pseudomonas mendocina NEB698: Vitamin B12 metabolism
Organism: Pseudomonas mendocina NEB698
29 reactions and 19 genes.
Reactions are grouped by the subsystem they have in other AGORA2 strains.

1. Cobinamide adenyltransferase (CBIAT), EC 2.5.1.17
   ATP + Cobinamide + H+ <=> Adenosyl cobinamide + triphosphate(5-)  (cytoplasm)
   Genes: C7A17_RS00490

2. Adenosyl cobinamide kinase (ADOCBIK), EC 2.7.1.156
   Adenosyl cobinamide + ATP => Adenosyl cobinamide phosphate + ADP + H+  (cytoplasm)
   Genes: C7A17_RS00460

3. Adenosyl cobinamide phosphate guanyltransferase (ACBIPGT), EC 2.7.1.156
   Adenosyl cobinamide phosphate + GTP + H+ => Adenosine-GDP-cobinamide + Diphosphate  (cytoplasm)
   Genes: C7A17_RS00460

4. Adenosylcobalamin 5-phosphate synthase (ADOCBLS), EC 3.1.3.73
   Adenosine-GDP-cobinamide + N1-(alpha-D-ribosyl)-5,6-dimethylbenzimidazole => Adenosylcobalamin + GMP + H+  (cytoplasm)
   Genes: C7A17_RS00445

5. Adenosyl cobinamide kinase (GTP) (ADOCBIK2), EC 2.7.1.156
   Adenosyl cobinamide + GTP => Adenosyl cobinamide phosphate + GDP + H+  (cytoplasm)
   Genes: C7A17_RS00460

6. cobaltochelatase (COCHL), EC 6.6.1.2
   ATP + Co2+ + H2O + Hydrogenobyrinate a,c diamide => ADP + Cob(II)yrinate a,c diamide + 3 H+ + phosphate  (cytoplasm)
   Genes: C7A17_RS17705

7. cob(II)yrinic acid a,c-diamide reductase (CYRDAR), EC 1.16.8.1
   2 Cob(II)yrinate a,c diamide + NADH => 2 Cob(I)yrinate a,c diamide + H+ + NAD+  (cytoplasm)
   Genes: C7A17_RS00480

8. cob(I)yrinic acid a,c-diamide adenosyltransferase (CYRDAAT), EC 2.5.1.17
   ATP + Cob(I)yrinate a,c diamide + H+ => Adenosyl cobyrinate diamide + triphosphate(5-)  (cytoplasm)
   Genes: C7A17_RS00490

9. adenosylcobyric acid synthase (glutamine-hydrolysing) (ADCYRS), EC 6.3.5.10
   Adenosyl cobyrinate diamide + 4 ATP + 4 L-glutamine + 4 H2O => adenosyl-cobyric acid + 4 ADP + 4 L-glutamate + 4 H+ + 4 phosphate  (cytoplasm)
   Genes: C7A17_RS00465

10. adenosylcobinamide-phosphate synthase (ADCPS1), EC 6.3.1.10
   adenosyl-cobyric acid + 1-Aminopropan-2-ol + ATP => Adenosyl cobinamide + ADP + H+ + phosphate  (cytoplasm)
   Genes: C7A17_RS00475

11. adenosylcobinamide-phosphate synthase (ADCPS2), EC 6.3.1.10
   adenosyl-cobyric acid + D-1-Aminopropan-2-ol O-phosphate + ATP => Adenosyl cobinamide phosphate + ADP + H+ + phosphate  (cytoplasm)
   Genes: C7A17_RS00475

12. precorrin-2 C20-methyltransferase (CPC2MT), EC 2.1.1.130
   S-Adenosyl-L-methionine + cobalt-precorrin 2 => S-Adenosyl-L-homocysteine + cobalt-precorrin 3 + H+  (cytoplasm)
   Genes: C7A17_RS10700

13. S adenosyl L methionine precorrin 1 C methyltransferase (P1CM)
   S-Adenosyl-L-methionine + Precorrin 1 <=> S-Adenosyl-L-homocysteine + dihydrosirohydrochlorin  (cytoplasm)
   Genes: C7A17_RS22310 or C7A17_RS23160

14. S adenosyl L methionine uroporphyrinogen III C methyltransferase (UPP3MT3)
   S-Adenosyl-L-methionine + Uroporphyrinogen III <=> S-Adenosyl-L-homocysteine + H+ + Precorrin 1  (cytoplasm)
   Genes: C7A17_RS23160 or C7A17_RS22310

15. precorrin-2 C20-methyltransferase (PC20M), EC 2.1.1.130
   S-Adenosyl-L-methionine + dihydrosirohydrochlorin => S-Adenosyl-L-homocysteine + H+ + Precorrin 3 A  (cytoplasm)
   Genes: C7A17_RS10700

16. Cobalamin biosynthesis protein CobG (PRE3A), EC 1.14.13.83
   H+ + 0.5 O2 + Precorrin 3 A => Precorrin 3B  (cytoplasm)
   Genes: C7A17_RS10710

17. precorrin-3B C17-methyltransferase (PC17M), EC 2.1.1.131
   S-Adenosyl-L-methionine + Precorrin 3B => S-Adenosyl-L-homocysteine + 3 H+ + Precorrin 4  (cytoplasm)
   Genes: C7A17_RS10475 or C7A17_RS10695

18. precorrin-4 C11-methyltransferase (PC11M), EC 2.1.1.133
   S-Adenosyl-L-methionine + Precorrin 4 => S-Adenosyl-L-homocysteine + H+ + Precorrin 5  (cytoplasm)
   Genes: C7A17_RS10470

19. Precorrin 5 <=> Precorrin 6X (R05219), EC 2.1.1.152
   S-Adenosyl-L-methionine + H2O + Precorrin 5 => Acetate + S-Adenosyl-L-homocysteine + H+ + Precorrin 6A  (cytoplasm)
   Genes: C7A17_RS10500

20. sirohydrochlorin dehydrogenase (NAD) (SHCHD2), EC 1.3.1.76, 2.1.1.107
   dihydrosirohydrochlorin + NAD+ => H+ + NADH + sirohydrochlorin  (cytoplasm)

21. sirohydrochlorin ferrochelatase (SHCHF), EC 2.1.1.107, 1.3.1.76, 4.99.1.4
   Fe2+ + sirohydrochlorin => 3 H+ + Siroheme  (cytoplasm)
   Genes: C7A17_RS23160

22. precorrin-3B C17-methyltransferase (CPC3MT), EC 2.1.1.131
   S-Adenosyl-L-methionine + cobalt-precorrin 3 => S-Adenosyl-L-homocysteine + cobalt-precorrin 4  (cytoplasm)
   Genes: C7A17_RS10695 or C7A17_RS10475

23. precorrin-4 C11-methyltransferase (CPC4MT), EC 2.1.1.133
   S-Adenosyl-L-methionine + cobalt-precorrin 4 => S-Adenosyl-L-homocysteine + cobalt-precorrin 5 + H+  (cytoplasm)
   Genes: C7A17_RS10470

24. Precorrin-5 C1-methyltransferase, step 1 (CPC5MT1)
   cobalt-precorrin 5 + H2O => Acetaldehyde + Cobalt-precorrin-5b + H+  (cytoplasm)
   Genes: C7A17_RS10475

25. precorrin-8X methylmutase (CPC8MM), EC 5.4.1.2
   cobalt-precorrin 8 <=> Cobyrinate  (cytoplasm)
   Genes: C7A17_RS10705

26. Oxygen Independent coproporphyrinogen-III oxidase (CPPPGO2), EC 1.3.99.22
   2 S-Adenosyl-L-methionine + Coproporphyrinogen III => 2 CO2 + 2 5-Deoxyadenosine + 2 L-methionine + Protoporphyrinogen IX  (cytoplasm)
   Genes: C7A17_RS24755

27. precorrin-8X methylmutase (PC8XM), EC 5.4.1.2
   H+ + Precorrin 8 => Hydrogenobyrinate  (cytoplasm)
   Genes: C7A17_RS10705

28. alpha-ribazole 5-phosphate phosphatase (RZ5PP), EC 3.1.3.-
   N1-(5-Phospho-alpha-D-ribosyl)-5,6-dimethylbenzimidazole + H2O => phosphate + N1-(alpha-D-ribosyl)-5,6-dimethylbenzimidazole  (cytoplasm)
   Genes: C7A17_RS00450

29. threonine-phosphate decarboxylase (THRPD), EC 4.1.1.81
   H+ + L-Threonine O-3-phosphate => D-1-Aminopropan-2-ol O-phosphate + CO2  (cytoplasm)
   Genes: C7A17_RS00470

Genes: C7A17_RS00460, C7A17_RS00475, C7A17_RS00465, C7A17_RS00445, C7A17_RS00490, C7A17_RS17705, C7A17_RS10700, C7A17_RS10695, C7A17_RS10475, C7A17_RS10470, C7A17_RS10705, C7A17_RS24755, C7A17_RS00480, C7A17_RS22310, C7A17_RS23160, C7A17_RS10710, C7A17_RS10500, C7A17_RS00450, C7A17_RS00470